Organism: Zea mays
Source: MapMan bin assignment (PLAZA 5.0)

6-dehydrogenase (3):
LOC100279549, LOC100282847, LOC100285497

Myo-inositol oxidation pathway (6):
- LOC100216586 (uncharacterized LOC100216586)
- LOC100273421 (uncharacterized LOC100273421)
- LOC100285949 (uncharacterized LOC100285949)
- LOC100382378 (UDP-sugar pyrophosphorylase)
- Zm00001eb215830
- Zm00001eb237030

MapMan bin: Carbohydrate metabolism > nucleotide sugar biosynthesis > UDP-D-glucuronic acid biosynthesis
Identifier: 3.13.3
Parent bin: Carbohydrate metabolism > nucleotide sugar biosynthesis
Child terms with annotated genes: Carbohydrate metabolism > nucleotide sugar biosynthesis > UDP-D-glucuronic acid biosynthesis > UDP-D-glucose 6-dehydrogenase (3); Carbohydrate metabolism > nucleotide sugar biosynthesis > UDP-D-glucuronic acid biosynthesis > myo-inositol oxidation pathway (MIOP) (6)
